Organism: Oropetium thomaeum
Source: MapMan bin assignment (PLAZA 5.0)

Genes assigned to this bin (1):
- Ot_Chr1_g09225

MapMan bin: DNA damage response > nucleotide excision repair (NER) > transcription-coupled nucleotide excision repair (TC-NER) > DNA repair factor (UVSSA)
Identifier: 14.6.2.4
Parent bin: DNA damage response > nucleotide excision repair (NER) > transcription-coupled nucleotide excision repair (TC-NER)
